Gut microbiome atlas model msp_0766: Streptomycin biosynthesis
Organism: unclassified Oscillibacter (metagenomic species pangenome msp_0766)
6 reactions.
The model file names no subsystems; reactions are grouped by the subsystem or pathway that their identifiers have in BiGG, VMH, KEGG or MetaCyc, so a group may be only a fragment of its pathway.

- NADH + H+ + 2-Inosose -> NAD + L-Inositol in the cytosol. myo-Inositol:NAD+ 2-oxidoreductase (EC 1.1.1.18), no gene assigned.
- H2O + Inositol 3-phosphate -> Phosphate + H+ + L-Inositol in the cytosol. 1D-myo-Inositol 3-phosphate phosphahydrolase (EC 3.1.3.25), no gene assigned.
- Glucose-1-phosphate + TTP <-> PPi + dTDPglucose in the cytosol. dTTP:alpha-D-glucose-1-phosphate thymidylyltransferase (EC 2.7.7.24, 2.7.7.33), no gene assigned.
- dTDPglucose -> H2O + dTDP-4-oxo-6-deoxy-D-glucose in the cytosol. dTDPglucose 4,6-hydro-lyase (EC 4.2.1.46), no gene assigned.
- dTDP-4-oxo-6-deoxy-D-glucose <-> dTDP-4-oxo-L-rhamnose in the cytosol. dTDP-4-dehydro-6-deoxy-D-glucose 3,5-epimerase (EC 5.1.3.13), no gene assigned.
- NADPH + H+ + dTDP-4-oxo-L-rhamnose -> NADP + dTDP-rhamnose in the cytosol. dTDP-6-deoxy-L-mannose:NADP+ 4-oxidoreductase (EC 1.1.1.133), no gene assigned.